# Pantothenate and CoA biosynthesis - Apaloderma vittatum (bar-tailed trogon)
KEGG pathway avit00770
Organism: Apaloderma vittatum (bar-tailed trogon) (Eukaryotes > Animals > Birds > other Telluraves)
Genes are placed on KEGG's reference pathway by orthology. The organism may not use every step.
Only part of this genome's gene assignments is listed here.
Class: Metabolism > Metabolism of cofactors and vitamins

## Pyrimidine degradation, uracil => beta-alanine, thymine => 3-aminoisobutanoate (module M00046, complete in this genome)
1. Uracil <=> 5,6-Dihydrouracil. 5,6-Dihydrouracil + NADP+ <=> Uracil + NADPH + H+ (R00978, EC 1.3.1.2). Catalysed by dihydropyrimidine dehydrogenase (NADP+): DPYD (104270603).
2. 5,6-Dihydrouracil => 3-Ureidopropionate. 5,6-Dihydrouracil + H2O <=> 3-Ureidopropionate (R02269, EC 3.5.2.2). Catalysed by dihydropyrimidinase: DPYS (104268550).
3. 3-Ureidopropionate => beta-Alanine. 3-Ureidopropionate + H2O <=> beta-Alanine + CO2 + Ammonia (R00905, EC 3.5.1.6). Catalysed by beta-ureidopropionase: UPB1 (104276153).
4. New starting compound: Thymine => (R)-5,6-Dihydrothymine. (R)-5,6-Dihydrothymine + NADP+ <=> Thymine + NADPH + H+ (R01415, EC 1.3.1.2). Catalysed by dihydropyrimidine dehydrogenase (NADP+): DPYD.
5. (R)-5,6-Dihydrothymine => (R)-3-Ureidoisobutyrate. (R)-5,6-Dihydrothymine + H2O <=> (R)-3-Ureidoisobutyrate (R03055, EC 3.5.2.2). Catalysed by dihydropyrimidinase: DPYS.
6. (R)-3-Ureidoisobutyrate => (R)-3-Amino-2-methylpropanoate. (R)-3-Ureidoisobutyrate + H2O <=> (R)-3-Amino-2-methylpropanoate + CO2 + Ammonia (R04666, EC 3.5.1.6). Catalysed by beta-ureidopropionase: UPB1.

## Further reactions
- (R)-4'-Phosphopantothenoyl-L-cysteine => Pantetheine 4'-phosphate. (R)-4'-Phosphopantothenoyl-L-cysteine <=> Pantetheine 4'-phosphate + CO2 (R03269, EC 4.1.1.36). Catalysed by phosphopantothenoylcysteine decarboxylase: PPCDC (104274742).
- L-Valine <=> 3-Methyl-2-oxobutanoic acid. L-Valine + 2-Oxoglutarate <=> 3-Methyl-2-oxobutanoic acid + L-Glutamate (R01214, EC 2.6.1.42). Catalysed by branched-chain amino acid aminotransferase: BCAT1 (104270161).
- L-Aspartate => beta-Alanine. L-Aspartate <=> beta-Alanine + CO2 (R00489, EC 4.1.1.11). Catalysed by sulfinoalanine decarboxylase / aspartate 1-decarboxylase: GADL1 (104281294).
- Pantothenate => D-4'-Phosphopantothenate. ATP + Pantothenate <=> ADP + D-4'-Phosphopantothenate (R03018, EC 2.7.1.33). Catalysed by type II pantothenate kinase: PANK3 (104268751), PANK1 (104269193), 104277491.
- 3-Aminopropanal => beta-Alanine. 3-Aminopropanal + NAD+ + H2O <=> beta-Alanine + NADH + H+ (R00904, EC 1.2.1.3). Catalysed by aldehyde dehydrogenase (NAD+): ALDH2 (104268031), ALDH3A2 (104270959).
- Pantetheine 4'-phosphate <=> Dephospho-CoA. Dephospho-CoA + H2O <=> Pantetheine 4'-phosphate + AMP (R03036, EC 3.6.1.9). Catalysed by ectonucleotide pyrophosphatase/phosphodiesterase family member 1/3: ENPP3 (104277899), ENPP1 (104281096).
- CoA + Apo-[acyl-carrier protein] => Acyl-carrier protein + Adenosine 3',5'-bisphosphate. CoA + Apo-[acyl-carrier protein] <=> Adenosine 3',5'-bisphosphate + Acyl-carrier protein (R01625, EC 2.7.8.-). Catalysed by 4'-phosphopantetheinyl transferase: AASDHPPT (104267690).
- Pantetheine => Pantetheine 4'-phosphate. ATP + Pantetheine <=> ADP + Pantetheine 4'-phosphate (R02971, EC 2.7.1.33). Catalysed by type II pantothenate kinase: PANK3, PANK1, 104277491.
- N-((R)-Pantothenoyl)-L-cysteine => (R)-4'-Phosphopantothenoyl-L-cysteine. ATP + N-((R)-Pantothenoyl)-L-cysteine <=> ADP + (R)-4'-Phosphopantothenoyl-L-cysteine (R04391, EC 2.7.1.33). Catalysed by type II pantothenate kinase: PANK3, PANK1, 104277491.

## Modules complete in this genome
- Pyrimidine degradation, uracil => beta-alanine, thymine => 3-aminoisobutanoate (M00046)
